Streptomycin biosynthesis - Alteromonas stellipolaris R10SW13
KEGG pathway aaw00521
Organism: Alteromonas stellipolaris R10SW13 (Prokaryotes > Bacteria > other Gammaproteobacteria > Alteromonas)
Projected from a reference pathway through KEGG orthologs, so not all of it need apply to this organism.
Class: Metabolism > Biosynthesis of other secondary metabolites

[dTDP-L-Rha biosynthesis, Glc-1P => dTDP-L-Rha (module M00793, complete in this genome)]
Step 1: D-Glucose 1-phosphate => dTDP-glucose. dTTP + D-Glucose 1-phosphate <=> Diphosphate + dTDP-glucose (R02328, EC 2.7.7.24). Catalysed by glucose-1-phosphate thymidylyltransferase: AVL56_17255.
Step 2: dTDP-glucose => dTDP-4-oxo-6-deoxy-D-glucose. dTDP-glucose <=> dTDP-4-oxo-6-deoxy-D-glucose + H2O (R06513, EC 4.2.1.46). Catalysed by dTDP-glucose 4,6-dehydratase: AVL56_17240.
Step 3: dTDP-4-oxo-6-deoxy-D-glucose <=> dTDP-4-dehydro-beta-L-rhamnose (R06514, EC 5.1.3.13). Catalysed by dTDP-4-dehydrorhamnose 3,5-epimerase: AVL56_17250.
Step 4: dTDP-4-dehydro-beta-L-rhamnose => dTDP-L-rhamnose. dTDP-L-rhamnose + NADP+ <=> dTDP-4-dehydro-beta-L-rhamnose + NADPH + H+ (R02777, EC 1.1.1.133). Catalysed by dTDP-4-dehydrorhamnose reductase: AVL56_17245.

[Further reactions]
- D-Glucose 1-phosphate <=> D-Glucose 6-phosphate (R08639, EC 5.4.2.2). Catalysed by phosphoglucomutase: AVL56_07760.
- 1D-myo-Inositol 3-phosphate => myo-Inositol. 1D-myo-Inositol 3-phosphate + H2O <=> myo-Inositol + Orthophosphate (R01187, EC 3.1.3.25). Catalysed by myo-inositol-1(or 4)-monophosphatase: AVL56_13750.
- D-Glucose => D-Glucose 6-phosphate. ATP + D-Glucose <=> ADP + D-Glucose 6-phosphate (R00299, EC 2.7.1.2). Catalysed by glucokinase: glk (AVL56_11975).

[Modules complete in this genome]
- dTDP-L-Rha biosynthesis, Glc-1P => dTDP-L-Rha (M00793)
